L-threonine biosynthesis in Phaeovibrio sulfidiphilus

Class: Amino-acid biosynthesis. Proteins placed by automatic annotation (unreviewed entries).

Sub-pathway: L-threonine from L-aspartate
Step 1 of 5: aspartate kinase (EC 2.7.2.4). Genes: IHV25_04720 (A0A8J7CDE6)
  L-aspartate + ATP = 4-phospho-L-aspartate + ADP [RHEA:23776]
Step 2 of 5: aspartate-semialdehyde dehydrogenase (EC 1.2.1.11). Genes: asd (IHV25_10005, A0A8J6Z1C6)
  L-aspartate 4-semialdehyde + phosphate + NADP(+) = 4-phospho-L-aspartate + NADPH + H(+) [RHEA:24284]
Step 4 of 5: homoserine kinase (EC 2.7.1.39). Genes: thrB (IHV25_01100, A0A8J6YKS1)
  L-homoserine + ATP = O-phospho-L-homoserine + ADP + H(+) [RHEA:13985]

Not placed at a step:
Other members. Genes: IHV25_08210 (A0A8J6YPF1)
